GDP-L-fucose biosynthesis via de novo pathway in Aureimonas jatrophae

Class: Nucleotide-sugar biosynthesis. Proteins placed by automatic annotation (unreviewed entries).

Sub-pathway: GDP-L-fucose from GDP-alpha-D-mannose
Step 2 of 2: GDP-L-fucose synthase (EC 1.1.1.271). Genes: fcl (SAMN05192530_1196, A0A1H0NBS9)
  GDP-beta-L-fucose + NADP(+) = GDP-4-dehydro-alpha-D-rhamnose + NADPH + H(+) [RHEA:18885]
